NAD(+) biosynthesis in Sphingomonas crocodyli

Class: Cofactor biosynthesis. Proteins placed by automatic annotation (unreviewed entries).

Sub-pathway: iminoaspartate from L-aspartate (dehydrogenase route)
Step 1 of 1: aspartate dehydrogenase (EC 1.4.1.21). Genes: nadX (EOD43_03280, A0A437M5S0)
  L-aspartate + NADP(+) + H2O = oxaloacetate + NH4(+) + NADPH + H(+) [RHEA:11784]
  L-aspartate + NAD(+) + H2O = oxaloacetate + NH4(+) + NADH + H(+) [RHEA:11788]

Sub-pathway: iminoaspartate from L-aspartate (oxidase route)
Step 1 of 1: L-aspartate oxidase (EC 1.4.3.16). Genes: EOD43_14685 (A0A437LZP9)
  L-aspartate + O2 = iminosuccinate + H2O2 [RHEA:25876]

Sub-pathway: quinolinate from L-kynurenine
Step 2 of 3: kynureninase (EC 3.7.1.3). Genes: kynU (EOD43_06565, A0A437M7A0)
  L-kynurenine + H2O = anthranilate + L-alanine + H(+) [RHEA:16813]
  3-hydroxy-L-kynurenine + H2O = 3-hydroxyanthranilate + L-alanine + H(+) [RHEA:25143]

Sub-pathway: quinolinate from iminoaspartate
Step 1 of 1: quinolinate synthase (EC 2.5.1.72). Genes: nadA (EOD43_14495, A0A437MBE5)
  iminosuccinate + dihydroxyacetone phosphate = quinolinate + phosphate + 2 H2O + H(+) [RHEA:25888]

Sub-pathway: nicotinate D-ribonucleotide from quinolinate
Step 1 of 1: nicotinate-nucleotide diphosphorylase (carboxylating) (EC 2.4.2.19). Genes: nadC (EOD43_14490, A0A437MBD4)
  nicotinate beta-D-ribonucleotide + CO2 + diphosphate = quinolinate + 5-phospho-alpha-D-ribose 1-diphosphate + 2 H(+) [RHEA:12733]

Sub-pathway: deamido-NAD(+) from nicotinate D-ribonucleotide
Step 1 of 1: nicotinate-nucleotide adenylyltransferase (EC 2.7.7.18). Genes: nadD (EOD43_01070, A0A437M4B5)
  nicotinate beta-D-ribonucleotide + ATP + H(+) = deamido-NAD(+) + diphosphate [RHEA:22860]

Sub-pathway: NAD(+) from deamido-NAD(+) (L-Gln route)
Step 1 of 1: NAD(+) synthase (glutamine-hydrolyzing) (EC 6.3.5.1). Genes: nadE (EOD43_01465, A0A437M4H3)
  deamido-NAD(+) + L-glutamine + ATP + H2O = L-glutamate + AMP + diphosphate + NAD(+) + H(+) [RHEA:24384]
